Serine biosynthesis in Tenacibaculum dicentrarchi AY7486TD

Genome GCA_001483385.1 (Bacteroidota); 4 of 4 orthologous groups present.

- SerA, Phosphoglycerate dehydrogenase (COG0111; EC 1.1.1.95): AUW17_01245 (ALU73982.1, 312 aa), AUW17_07345 (ALU75084.1, 318 aa), AUW17_08605 (ALU75320.1, 629 aa)
- SerC, Phosphoserine aminotransferase (COG1932; EC 2.6.1.52): AUW17_07340 (ALU75083.1, 358 aa)
- SerB, Phosphoserine phosphatase (COG0560; EC 3.1.3.3): AUW17_08605 (ALU75320.1, 629 aa)
- GlyA, Glycine/serine hydroxymethyltransferase (COG0112; EC 2.1.2.1): AUW17_06115 (ALU76118.1, 424 aa)
